Multi-process regulation > phosphatidylinositol and inositol phosphate system > degradation > inositol-polyphosphate 1-phosphatase (SAL)
Avicennia marina, MapMan bin assignment (PLAZA 5.0)

Identifier: 27.5.2.3
Parent bin: Multi-process regulation > phosphatidylinositol and inositol phosphate system > degradation

Genes assigned to this bin (1):
- MSTRG.2644
